Heme biosynthesis in Candidatus Berkelbacteria bacterium

Genome GCA_016432565.1 (Other_Bacteria); 1 of 14 orthologous groups present.

- GlnS, Glutamyl-tRNA synthetase (COG0008; EC 6.1.1.17): HZB70_03595 (QQG49854.1, 493 aa)
Not found in this genome: HemA (COG0373), HemL (COG0001), HemB (COG0113), HemC (COG0181), HemD (COG1587), HemE (COG0407), HemF (COG0408), HemN (COG0635), FldA (COG0716), HemY (COG1232), HemJ (COG1981), HemH (COG0276), CysG2 (COG1648)
